Fatty acid beta-oxidation in Pseudaestuariivita atlantica

Class: Lipid metabolism. Proteins placed by automatic annotation (unreviewed entries).

Member: 3-hydroxyacyl-CoA dehydrogenase (EC 1.1.1.35). Genes: ATO11_17065 (A0A0L1JKP9), ATO11_19680 (A0A0L1JKT7), ATO11_08005 (A0A0L1JRX3)
  a (3S)-3-hydroxyacyl-CoA + NAD(+) = a 3-oxoacyl-CoA + NADH + H(+) [RHEA:22432]
Other members. Genes: ATO11_14780 (A0A0L1JLZ4)
